Pathway: Fatty acid degradation - Noviherbaspirillum sp. UKPF54
KEGG pathway nok00071
Organism: Noviherbaspirillum sp. UKPF54 (Prokaryotes > Bacteria > Betaproteobacteria > Noviherbaspirillum)
The steps and any description are KEGG's general ones. This genome's genes are matched to them by orthology.
Class: Metabolism > Lipid metabolism

beta-Oxidation (module M00087, complete in this genome):
Step 1: Palmitoyl-CoA => trans-Hexadec-2-enoyl-CoA. Palmitoyl-CoA + FAD <=> trans-Hexadec-2-enoyl-CoA + FADH2 (R01279, EC 1.3.8.7, 1.3.8.8). Catalysed by acyl-CoA dehydrogenase: FAY22_17140, FAY22_08340, FAY22_02340, FAY22_02475; long-chain-acyl-CoA dehydrogenase: FAY22_18390, FAY22_18430.
Step 2: trans-Hexadec-2-enoyl-CoA <=> (S)-3-Hydroxyhexadecanoyl-CoA. (S)-3-Hydroxyhexadecanoyl-CoA <=> trans-Hexadec-2-enoyl-CoA + H2O (R04738, EC 4.2.1.17). Catalysed by enoyl-CoA hydratase: FAY22_07885, FAY22_21280; 3-hydroxyacyl-CoA dehydrogenase / enoyl-CoA hydratase / 3-hydroxybutyryl-CoA epimerase: FAY22_18370.
Step 3: (S)-3-Hydroxyhexadecanoyl-CoA <=> 3-Oxopalmitoyl-CoA. (S)-3-Hydroxyhexadecanoyl-CoA + NAD+ <=> 3-Oxopalmitoyl-CoA + NADH + H+ (R04737, EC 1.1.1.35). Catalysed by 3-hydroxyacyl-CoA dehydrogenase / enoyl-CoA hydratase / 3-hydroxybutyryl-CoA epimerase: FAY22_18370; 3-hydroxyacyl-CoA dehydrogenase: FAY22_07510, FAY22_14275.
Step 4: 3-Oxopalmitoyl-CoA <=> Tetradecanoyl-CoA + Acetyl-CoA. Tetradecanoyl-CoA + Acetyl-CoA <=> CoA + 3-Oxopalmitoyl-CoA (R03991, EC 2.3.1.16). Catalysed by acetyl-CoA acyltransferase: FAY22_14270.
Step 5: Tetradecanoyl-CoA => trans-Tetradec-2-enoyl-CoA. Tetradecanoyl-CoA + FAD <=> trans-Tetradec-2-enoyl-CoA + FADH2 (R03990, EC 1.3.8.7, 1.3.8.8). Catalysed by acyl-CoA dehydrogenase: FAY22_17140, FAY22_08340, FAY22_02340, FAY22_02475; long-chain-acyl-CoA dehydrogenase: FAY22_18390, FAY22_18430.
Step 6: trans-Tetradec-2-enoyl-CoA <=> (S)-3-Hydroxytetradecanoyl-CoA. (S)-3-Hydroxytetradecanoyl-CoA <=> trans-Tetradec-2-enoyl-CoA + H2O (R04740, EC 4.2.1.17). Catalysed by enoyl-CoA hydratase: FAY22_07885, FAY22_21280; 3-hydroxyacyl-CoA dehydrogenase / enoyl-CoA hydratase / 3-hydroxybutyryl-CoA epimerase: FAY22_18370.
Step 7: (S)-3-Hydroxytetradecanoyl-CoA <=> 3-Oxotetradecanoyl-CoA. (S)-3-Hydroxytetradecanoyl-CoA + NAD+ <=> 3-Oxotetradecanoyl-CoA + NADH (R04739, EC 1.1.1.35). Catalysed by 3-hydroxyacyl-CoA dehydrogenase / enoyl-CoA hydratase / 3-hydroxybutyryl-CoA epimerase: FAY22_18370; 3-hydroxyacyl-CoA dehydrogenase: FAY22_07510, FAY22_14275.
Step 8: 3-Oxotetradecanoyl-CoA <=> Lauroyl-CoA + Acetyl-CoA. Lauroyl-CoA + Acetyl-CoA <=> CoA + 3-Oxotetradecanoyl-CoA (R03858, EC 2.3.1.16). Catalysed by acetyl-CoA acyltransferase: FAY22_14270.
Step 9: Lauroyl-CoA => 2-trans-Dodecenoyl-CoA. Lauroyl-CoA + FAD <=> 2-trans-Dodecenoyl-CoA + FADH2 (R03857, EC 1.3.8.7, 1.3.8.8). Catalysed by acyl-CoA dehydrogenase: FAY22_17140, FAY22_08340, FAY22_02340, FAY22_02475; long-chain-acyl-CoA dehydrogenase: FAY22_18390, FAY22_18430.
Step 10: 2-trans-Dodecenoyl-CoA <=> (S)-3-Hydroxydodecanoyl-CoA. (S)-3-Hydroxydodecanoyl-CoA <=> 2-trans-Dodecenoyl-CoA + H2O (R04170, EC 4.2.1.17). Catalysed by enoyl-CoA hydratase: FAY22_07885, FAY22_21280; 3-hydroxyacyl-CoA dehydrogenase / enoyl-CoA hydratase / 3-hydroxybutyryl-CoA epimerase: FAY22_18370.
Step 11: (S)-3-Hydroxydodecanoyl-CoA <=> 3-Oxododecanoyl-CoA. (S)-3-Hydroxydodecanoyl-CoA + NAD+ <=> 3-Oxododecanoyl-CoA + NADH + H+ (R04741, EC 1.1.1.35). Catalysed by 3-hydroxyacyl-CoA dehydrogenase / enoyl-CoA hydratase / 3-hydroxybutyryl-CoA epimerase: FAY22_18370; 3-hydroxyacyl-CoA dehydrogenase: FAY22_07510, FAY22_14275.
Step 12: 3-Oxododecanoyl-CoA <=> Decanoyl-CoA + Acetyl-CoA. Decanoyl-CoA + Acetyl-CoA <=> CoA + 3-Oxododecanoyl-CoA (R04742, EC 2.3.1.16). Catalysed by acetyl-CoA acyltransferase: FAY22_14270.
Step 13: Decanoyl-CoA => trans-Dec-2-enoyl-CoA. Decanoyl-CoA + FAD <=> trans-Dec-2-enoyl-CoA + FADH2 (R04754, EC 1.3.8.7, 1.3.8.8). Catalysed by acyl-CoA dehydrogenase: FAY22_17140, FAY22_08340, FAY22_02340, FAY22_02475; long-chain-acyl-CoA dehydrogenase: FAY22_18390, FAY22_18430.
Step 14: trans-Dec-2-enoyl-CoA <=> (S)-Hydroxydecanoyl-CoA. (S)-Hydroxydecanoyl-CoA <=> trans-Dec-2-enoyl-CoA + H2O (R04744, EC 4.2.1.17). Catalysed by enoyl-CoA hydratase: FAY22_07885, FAY22_21280; 3-hydroxyacyl-CoA dehydrogenase / enoyl-CoA hydratase / 3-hydroxybutyryl-CoA epimerase: FAY22_18370.
Step 15: (S)-Hydroxydecanoyl-CoA <=> 3-Oxodecanoyl-CoA. (S)-Hydroxydecanoyl-CoA + NAD+ <=> 3-Oxodecanoyl-CoA + NADH + H+ (R04743, EC 1.1.1.35). Catalysed by 3-hydroxyacyl-CoA dehydrogenase: FAY22_07510, FAY22_14275.
Step 16: 3-Oxodecanoyl-CoA <=> Octanoyl-CoA + Acetyl-CoA. Octanoyl-CoA + Acetyl-CoA <=> CoA + 3-Oxodecanoyl-CoA (R03778, EC 2.3.1.16). Catalysed by acetyl-CoA acyltransferase: FAY22_14270.
Step 17: Octanoyl-CoA => trans-Oct-2-enoyl-CoA. Octanoyl-CoA + FAD <=> trans-Oct-2-enoyl-CoA + FADH2 (R03777, EC 1.3.8.7, 1.3.8.8). Catalysed by acyl-CoA dehydrogenase: FAY22_17140, FAY22_08340, FAY22_02340, FAY22_02475; long-chain-acyl-CoA dehydrogenase: FAY22_18390, FAY22_18430.
Step 18: trans-Oct-2-enoyl-CoA <=> (S)-3-Hydroxyoctanoyl-CoA. (S)-3-Hydroxyoctanoyl-CoA <=> trans-Oct-2-enoyl-CoA + H2O (R04746, EC 4.2.1.17). Catalysed by enoyl-CoA hydratase: FAY22_07885, FAY22_21280; 3-hydroxyacyl-CoA dehydrogenase / enoyl-CoA hydratase / 3-hydroxybutyryl-CoA epimerase: FAY22_18370.
Step 19: (S)-3-Hydroxyoctanoyl-CoA <=> 3-Oxooctanoyl-CoA. (S)-3-Hydroxyoctanoyl-CoA + NAD+ <=> 3-Oxooctanoyl-CoA + NADH + H+ (R04745, EC 1.1.1.35). Catalysed by 3-hydroxyacyl-CoA dehydrogenase / enoyl-CoA hydratase / 3-hydroxybutyryl-CoA epimerase: FAY22_18370; 3-hydroxyacyl-CoA dehydrogenase: FAY22_07510, FAY22_14275.
Step 20: 3-Oxooctanoyl-CoA <=> Hexanoyl-CoA + Acetyl-CoA. Hexanoyl-CoA + Acetyl-CoA <=> CoA + 3-Oxooctanoyl-CoA (R04747, EC 2.3.1.16). Catalysed by acetyl-CoA acyltransferase: FAY22_14270.
Step 21: Hexanoyl-CoA => trans-Hex-2-enoyl-CoA. Hexanoyl-CoA + FAD <=> trans-Hex-2-enoyl-CoA + FADH2 (R04751, EC 1.3.8.1, 1.3.8.7, 1.3.8.8). Catalysed by butyryl-CoA dehydrogenase: FAY22_07890, FAY22_19715; acyl-CoA dehydrogenase: FAY22_17140, FAY22_08340, FAY22_02340, FAY22_02475; long-chain-acyl-CoA dehydrogenase: FAY22_18390, FAY22_18430.
Step 22: trans-Hex-2-enoyl-CoA <=> (S)-Hydroxyhexanoyl-CoA. (S)-Hydroxyhexanoyl-CoA <=> trans-Hex-2-enoyl-CoA + H2O (R04749, EC 4.2.1.17). Catalysed by enoyl-CoA hydratase: FAY22_07885, FAY22_21280; 3-hydroxyacyl-CoA dehydrogenase / enoyl-CoA hydratase / 3-hydroxybutyryl-CoA epimerase: FAY22_18370.
Step 23: (S)-Hydroxyhexanoyl-CoA <=> 3-Oxohexanoyl-CoA. (S)-Hydroxyhexanoyl-CoA + NAD+ <=> 3-Oxohexanoyl-CoA + NADH + H+ (R04748, EC 1.1.1.35). Catalysed by 3-hydroxyacyl-CoA dehydrogenase / enoyl-CoA hydratase / 3-hydroxybutyryl-CoA epimerase: FAY22_18370; 3-hydroxyacyl-CoA dehydrogenase: FAY22_07510, FAY22_14275.
Step 24: 3-Oxohexanoyl-CoA <=> Butanoyl-CoA + Acetyl-CoA. Acetyl-CoA + Butanoyl-CoA <=> CoA + 3-Oxohexanoyl-CoA (R01177, EC 2.3.1.16, 2.3.1.9). Catalysed by acetyl-CoA C-acetyltransferase: FAY22_19705, FAY22_18365, FAY22_15600, FAY22_06510, FAY22_01185, FAY22_07895; acetyl-CoA acyltransferase: FAY22_14270.
Step 25: Butanoyl-CoA => Crotonoyl-CoA. Butanoyl-CoA + FAD <=> FADH2 + Crotonoyl-CoA (R01175, EC 1.3.8.1, 1.3.8.7). Catalysed by butyryl-CoA dehydrogenase: FAY22_07890, FAY22_19715; acyl-CoA dehydrogenase: FAY22_17140, FAY22_08340, FAY22_02340, FAY22_02475.
Step 26: Crotonoyl-CoA <=> (S)-3-Hydroxybutanoyl-CoA. (S)-3-Hydroxybutanoyl-CoA <=> Crotonoyl-CoA + H2O (R03026, EC 4.2.1.17). Catalysed by enoyl-CoA hydratase: FAY22_07885, FAY22_21280; 3-hydroxyacyl-CoA dehydrogenase / enoyl-CoA hydratase / 3-hydroxybutyryl-CoA epimerase: FAY22_18370.
Step 27: (S)-3-Hydroxybutanoyl-CoA <=> Acetoacetyl-CoA. (S)-3-Hydroxybutanoyl-CoA + NAD+ <=> Acetoacetyl-CoA + NADH + H+ (R01975, EC 1.1.1.35). Catalysed by 3-hydroxyacyl-CoA dehydrogenase / enoyl-CoA hydratase / 3-hydroxybutyryl-CoA epimerase: FAY22_18370; 3-hydroxyacyl-CoA dehydrogenase: FAY22_07510, FAY22_14275.
Step 28: Acetoacetyl-CoA <=> Acetyl-CoA. 2 Acetyl-CoA <=> CoA + Acetoacetyl-CoA (R00238, EC 2.3.1.16, 2.3.1.9). Catalysed by acetyl-CoA C-acetyltransferase: FAY22_19705, FAY22_18365, FAY22_15600, FAY22_06510, FAY22_01185, FAY22_07895; acetyl-CoA acyltransferase: FAY22_14270.

Further reactions:
Hexadecanoic acid <=> Palmitoyl-CoA. ATP + Hexadecanoic acid + CoA <=> AMP + Palmitoyl-CoA + Diphosphate (R01280, EC 6.2.1.3). Catalysed by long-chain-fatty-acid---CoA ligase: FAY22_02350, FAY22_19915, FAY22_04010, FAY22_21360, FAY22_21365, FAY22_17170, FAY22_01120, FAY22_18380.
(S)-3-Hydroxybutanoyl-CoA <=> (R)-3-Hydroxybutanoyl-CoA (R03276, EC 5.1.2.3). Catalysed by 3-hydroxyacyl-CoA dehydrogenase / enoyl-CoA hydratase / 3-hydroxybutyryl-CoA epimerase: FAY22_18370.
Glutaryl-CoA => Crotonoyl-CoA. Glutaryl-CoA + FAD <=> FADH2 + Crotonoyl-CoA + CO2 (R02487, EC 1.3.8.6). Catalysed by glutaryl-CoA dehydrogenase: FAY22_12310, FAY22_01105, FAY22_12800.
Primary alcohol <=> Aldehyde. Primary alcohol + NAD+ <=> Aldehyde + NADH + H+ (R00623, EC 1.1.1.1). Catalysed by S-(hydroxymethyl)glutathione dehydrogenase / alcohol dehydrogenase: FAY22_01360; alcohol dehydrogenase, propanol-preferring: FAY22_07235.
Aldehyde <=> Fatty acid. Aldehyde + NAD+ + H2O <=> Fatty acid + NADH + H+ (R00631, EC 1.2.1.3). Catalysed by aldehyde dehydrogenase (NAD+): FAY22_19525, FAY22_17185.
Fatty acid => omega-Hydroxy fatty acid. Fatty acid + Oxygen + 2 Reduced rubredoxin + 2 H+ <=> omega-Hydroxy fatty acid + 2 Oxidized rubredoxin + H2O (R01347, EC 1.14.15.3). Catalysed by alkane 1-monooxygenase: FAY22_15630.
Oxidized rubredoxin => Reduced rubredoxin. 2 Reduced rubredoxin + NAD+ + H+ <=> 2 Oxidized rubredoxin + NADH (R02000, EC 1.18.1.1). Catalysed by rubredoxin---NAD+ reductase: FAY22_12385.
Reduced rubredoxin + Alkane => Primary alcohol + Oxidized rubredoxin. Alkane + 2 Reduced rubredoxin + Oxygen + 2 H+ <=> 2 Oxidized rubredoxin + Primary alcohol + H2O (R02281, EC 1.14.15.3). Catalysed by alkane 1-monooxygenase: FAY22_15630.

Modules complete in this genome:
beta-Oxidation, acyl-CoA synthesis (M00086)
beta-Oxidation (M00087)
